FMN biosynthesis in Methanolacinia petrolearia DSM 11571

Class: Cofactor biosynthesis. Proteins placed by automatic annotation (unreviewed entries).

Sub-pathway: FMN from riboflavin (CTP route)
Step 1 of 1: CTP-dependent riboflavin kinase (EC 2.7.1.161). Genes: ribK (Mpet_0554, E1RHL9)
  riboflavin + CTP = CDP + FMN + H(+) [RHEA:25021]
